One subsystem of EMBL GEMs Fictibacillus enclensis NIO 1003, a genome-scale metabolic model of Fictibacillus enclensis NIO 1003: 4 reactions and 3 genes.
The model file names no subsystems; reactions are grouped by the subsystem or pathway that their identifiers have in BiGG, VMH, KEGG or MetaCyc, so a group may be only a fragment of its pathway.

reaction | equation | compartment | EC | gene rule | PMID
Galactose 1 phosphate uridylyltransferase | Alpha-D-Galactose 1-phosphate + H+ + UTP ⇌ Diphosphate + UDPgalactose | cytosol | 2.7.7.64 | WP_061972123.1 or WP_061973653.1 | -
Raffinose galactohydrolase | H2O + Raffinose → D-Galactose + Sucrose | cytosol | 3.2.1.22 | WP_061974042.1 | -
Beta-glucuronidase (tryptophanyl) | H2O + Tryptophanyl-beta-D-glucuronide → D-Glucuronate + H+ + L-Tryptophan | cytosol | - | - | -
Glucuronosyltransferase (tryptophanyl) | L-Tryptophan + UDP-D-glucuronate ⇌ UDP + Tryptophanyl-beta-D-glucuronide | cytosol | - | - | -

Subsystem: Galactose metabolism